Hydrogen sulfide biosynthesis in Schizosaccharomyces octosporus yFS286

Class: Sulfur metabolism. Proteins placed by automatic annotation (unreviewed entries).

Sub-pathway: sulfite from sulfate
Step 1 of 3: sulfate adenylyltransferase (EC 2.7.7.4). Genes: MET3 (SOCG_00012, S9PW66)
  sulfate + ATP + H(+) = adenosine 5'-phosphosulfate + diphosphate [RHEA:18133]
Step 2 of 3: adenylyl-sulfate kinase (EC 2.7.1.25). Genes: SOCG_00922 (S9PYW6)
  adenosine 5'-phosphosulfate + ATP = 3'-phosphoadenylyl sulfate + ADP + H(+) [RHEA:24152]
